A KEGG organism pathway
Organism: Salvia miltiorrhiza (redroot sage) (Eukaryotes > Plants > Eudicots > Mint family)
Derived from the reference map by orthology, which does not show that the pathway is active here.
Only part of this genome's gene assignments is listed here.

Reactions
Long-chain aldehyde => Alkane. Long-chain aldehyde <=> Alkane + CO (R09466, EC 4.1.99.5). Catalysed by aldehyde decarbonylase: 131015843, 131022146, 131022147, 131022151.
Long-chain acyl-CoA + Primary alcohol => Wax ester. Long-chain acyl-CoA + Long-chain alcohol <=> CoA + Wax ester (R13459, EC 2.3.1.75). Catalysed by long-chain-alcohol O-fatty-acyltransferase: 130986230.
Hexadecanoic acid => 16-Hydroxypalmitate. Hexadecanoic acid + [Reduced NADPH---hemoprotein reductase] + Oxygen <=> 16-Hydroxypalmitate + [Oxidized NADPH---hemoprotein reductase] + H2O (R09451, EC 1.14.14.80, 1.14.-.-). Catalysed by fatty acid omega-hydroxylase: 130999087; long-chain fatty acid omega-monooxygenase: 130995798.
Feruloyl-CoA + 16-Hydroxypalmitate => 16-Feruloyloxypalmitate. Feruloyl-CoA + 16-Hydroxypalmitate <=> CoA + 16-Feruloyloxypalmitate (R09106, EC 2.3.1.188). Catalysed by omega-hydroxypalmitate O-feruloyl transferase: 131017574.
16-Hydroxypalmitate <=> 16-Oxopalmitate (R09448, EC 1.1.-.-). Catalysed by fatty acid omega-hydroxy dehydrogenase: 130991473, 131013158.
(9Z)-Octadecenoic acid => 18-Hydroxyoleate. (9Z)-Octadecenoic acid + [Reduced NADPH---hemoprotein reductase] + Oxygen <=> 18-Hydroxyoleate + [Oxidized NADPH---hemoprotein reductase] + H2O (R09452, EC 1.14.14.80). Catalysed by long-chain fatty acid omega-monooxygenase: 130995798.
18-Hydroxyoleate <=> 18-Oxooleate (R09455, EC 1.1.-.-). Catalysed by fatty acid omega-hydroxy dehydrogenase: 130991473, 131013158.
22-Hydroxydocosanoate <=> 22-Oxodocosanoate (R09456, EC 1.1.-.-). Catalysed by fatty acid omega-hydroxy dehydrogenase: 130991473, 131013158.
9,10-Epoxystearate => 9,10-Epoxy-18-hydroxystearate. 9,10-Epoxystearate + NADPH + Oxygen + H+ <=> 9,10-Epoxy-18-hydroxystearate + NADP+ + H2O (R09453, EC 1.14.-.-). Catalysed by fatty acid omega-hydroxylase: 131008891, 131008893.

The pathway described above: Cutin, suberine and wax biosynthesis - Salvia miltiorrhiza (redroot sage)
KEGG pathway smil00073
Class: Metabolism > Lipid metabolism
